Protoporphyrin-IX biosynthesis in Microvirga subterranea

Class: Porphyrin-containing compound metabolism. Proteins placed by automatic annotation (unreviewed entries).

Sub-pathway: 5-aminolevulinate from glycine
Step 1 of 1: 5-aminolevulinate synthase (EC 2.3.1.37). Genes: DES45_106115 (A0A370HID0)
  succinyl-CoA + glycine + H(+) = 5-aminolevulinate + CO2 + CoA [RHEA:12921]

Sub-pathway: coproporphyrinogen-III from 5-aminolevulinate
Step 1 of 4: porphobilinogen synthase (EC 4.2.1.24). Genes: DES45_103101 (A0A370HNP5)
  2 5-aminolevulinate = porphobilinogen + 2 H2O + H(+) [RHEA:24064]
Step 2 of 4: hydroxymethylbilane synthase (EC 2.5.1.61). Genes: hemC (DES45_101352, A0A370HUM6)
  4 porphobilinogen + H2O = hydroxymethylbilane + 4 NH4(+) [RHEA:13185]
Step 4 of 4: uroporphyrinogen decarboxylase (EC 4.1.1.37). Genes: hemE (DES45_101517, A0A370HUQ6)
  uroporphyrinogen III + 4 H(+) = coproporphyrinogen III + 4 CO2 [RHEA:19865]

Sub-pathway: protoporphyrinogen-IX from coproporphyrinogen-III (AdoMet route)
Step 1 of 1: coproporphyrinogen dehydrogenase (EC 1.3.98.3). Genes: DES45_102116 (A0A370HQA5)
  coproporphyrinogen III + 2 S-adenosyl-L-methionine = protoporphyrinogen IX + 2 5'-deoxyadenosine + 2 L-methionine + 2 CO2 [RHEA:15425]

Sub-pathway: protoporphyrinogen-IX from coproporphyrinogen-III (O2 route)
Step 1 of 1: coproporphyrinogen oxidase (EC 1.3.3.3). Genes: hemF (DES45_104163, A0A370HKZ2)
  coproporphyrinogen III + O2 + 2 H(+) = protoporphyrinogen IX + 2 CO2 + 2 H2O [RHEA:18257]

Sub-pathway: protoporphyrin-IX from protoporphyrinogen-IX
Step 1 of 1. Genes: DES45_101516 (A0A370HUQ8)
  protoporphyrinogen IX + 3 A = protoporphyrin IX + 3 AH2 [RHEA:62000]
